A KEGG organism pathway
Organism: Mesoplasma florum W37 (Prokaryotes > Bacteria > Mycoplasmatota > Mesoplasma)
Genes are placed on KEGG's reference pathway by orthology. The organism may not use every step.

## Reactions
* 1-Acyl-sn-glycerol 3-phosphate => Phosphatidate. Phosphatidate + CoA <=> 1-Acyl-sn-glycerol 3-phosphate + Acyl-CoA (R02241, EC 2.3.1.51). Catalysed by 1-acyl-sn-glycerol-3-phosphate acyltransferase: mflW37_4040.
* Acyl phosphate + sn-Glycerol 3-phosphate => 1-Acyl-sn-glycerol 3-phosphate. Acyl phosphate + sn-Glycerol 3-phosphate <=> 1-Acyl-sn-glycerol 3-phosphate + Orthophosphate (R12241, EC 2.3.1.275). Catalysed by acyl phosphate:glycerol-3-phosphate acyltransferase: mflW37_3560.
* Acyl-[acyl-carrier protein] => Acyl phosphate. Acyl-[acyl-carrier protein] + Orthophosphate <=> Acyl phosphate + Acyl-carrier protein (R12240, EC 2.3.1.274). Catalysed by phosphate acyltransferase: mflW37_2360.

The pathway described above: Glycerolipid metabolism - Mesoplasma florum W37
KEGG pathway mfw00561
Class: Metabolism > Lipid metabolism
